Pathway: Peroxisome - Pasteurella aerogenes
KEGG pathway paet04146
Organism: Pasteurella aerogenes (Prokaryotes > Bacteria > other Gammaproteobacteria > unclassified Pasteurellaceae)
Derived from the reference map by orthology, which does not show that the pathway is active here.
Class: Cellular Processes > Transport and catabolism

[Genes]
* fadD (NCTC13378_00966): long-chain-fatty-acid--CoA ligase [K01897; EC 6.2.1.3]
* NCTC13378_01455: putative long-chain-fatty-acid--CoA ligase [K01897; EC 6.2.1.3]
* nudC (NCTC13378_02183): NADH pyrophosphatase [K03426; EC 3.6.1.22]
* icd (NCTC13378_01244): Isocitrate dehydrogenase [NADP] [K00031; EC 1.1.1.42]
* katA (NCTC13378_00101): catalase [K03781; EC 1.11.1.6]
* sodC (NCTC13378_00304): superoxide dismutase [K04565; EC 1.15.1.1]
* sodA (NCTC13378_01598): Mn superoxide dismutase [K04564; EC 1.15.1.1]
